Organism: Fervidicoccus fontis Kam940, genome GCF_000258425.1 (Crenarchaeota); 1 of 8 orthologous groups of one pathway present.

- CysK, Cysteine synthase (COG0031; EC 2.5.1.47): FFONT_RS07250 (WP_014558291.1, 60 aa)
Not found in this genome: CysN (COG2895), MET3 (COG2046), CysC (COG0529), CysH (COG0175), CysJ (COG0369), CysI (COG0155), CysE (COG1045)

Pathway or system: Cysteine biosynthesis.
